Pathway: Carbapenem biosynthesis - Streptomyces tanashiensis
KEGG pathway staa00332
Organism: Streptomyces tanashiensis (Prokaryotes > Bacteria > Actinomycetota > Streptomyces)
Projected from a reference pathway through KEGG orthologs, so not all of it need apply to this organism.
Class: Metabolism > Biosynthesis of other secondary metabolites

[Reactions]
L-Glutamate => L-Glutamyl 5-phosphate. ATP + L-Glutamate <=> ADP + L-Glutamyl 5-phosphate (R00239, EC 2.7.2.11). Catalysed by glutamate 5-kinase: proB (LDH80_26345).
L-Glutamyl 5-phosphate => L-Glutamate 5-semialdehyde. L-Glutamate 5-semialdehyde + Orthophosphate + NADP+ <=> L-Glutamyl 5-phosphate + NADPH + H+ (R03313, EC 1.2.1.41). Catalysed by glutamate-5-semialdehyde dehydrogenase: LDH80_26355.
